Organism: Asparagus officinalis
Source: MapMan bin assignment (PLAZA 5.0)

Genes assigned to this bin (1):
- evm.TU.AsparagusV1_07.1716.V1.1

MapMan bin: Cell wall organisation > cellulose > cellulose synthase complex (CSC) > CSC trafficking > regulatory protein (PATROL1)
Identifier: 21.1.1.3.2
Parent bin: Cell wall organisation > cellulose > cellulose synthase complex (CSC) > CSC trafficking
